UDP-alpha-D-glucuronate biosynthesis in Vibrio chagasii

Class: Nucleotide-sugar biosynthesis. Proteins placed by automatic annotation (unreviewed entries).

Sub-pathway: UDP-alpha-D-glucuronate from UDP-alpha-D-glucose
Step 1 of 1: UDP-glucose 6-dehydrogenase (EC 1.1.1.22). Genes: BTO10_20860 (A0A2S7V7V1)
  UDP-alpha-D-glucose + 2 NAD(+) + H2O = UDP-alpha-D-glucuronate + 2 NADH + 3 H(+) [RHEA:23596]
